One subsystem of EMBL GEMs Amycolatopsis xylanica CPCC 202699, a genome-scale metabolic model of Amycolatopsis xylanica CPCC 202699: 10 reactions and 10 genes.
The model file names no subsystems; reactions are grouped by the subsystem or pathway that their identifiers have in BiGG, VMH, KEGG or MetaCyc, so a group may be only a fragment of its pathway.

- Agmatine + H2O -> H+ + Ammonium + N-Carbamoylputrescine in the cytosol. Agmatine deaminase (EC 3.5.3.12), encoded by WP_091290348.1.
- 2 H+ + 2 H2O + N-Carbamoylputrescine -> Bicarbonate + Ammonium + Putrescine in the cytosol. N-carbamoylputrescine amidohydrolase, encoded by WP_091291550.1.
- Allantoin + H2O -> Allantoate + H+ in the cytosol. Allantoinase (EC 3.5.2.5), encoded by WP_091287122.1 or WP_091291364.1 or WP_091291721.1 or WP_091297347.1.
- CO2 + 5,10-Methylenetetrahydrofolate + NADH + Ammonium -> Glycine + NAD+ + 5,6,7,8-Tetrahydrofolate in the cytosol. GLYCL 2 (EC 2.1.2.10), encoded by WP_091296888.1.
- CO2 + H2O <-> Carbonic acid in the cytosol. Carboxylic acid dissociation, encoded by WP_091285351.1.
- Ubiquinol-8 [cytosol] + Nitrate [periplasm] -> Ubiquinone-8 [cytosol] + H2O [periplasm] + Nitrite [periplasm]. Nitrate reductase (Ubiquinol-8), no gene assigned.
- NADH + 2 Nitric oxide + 2 O2 -> H+ + NAD+ + 2 Nitrate in the cytosol. Nitric oxide dioxygenase (EC 1.14.12.17), encoded by WP_091288656.1.
- 2 H+ + Nitrate + 2 Reduced ferredoxin -> H2O + Nitrite + 2 Oxidized ferredoxin in the cytosol. Ferredoxin-nitrate reductase (EC 1.7.7.2), encoded by WP_091287490.1.
- NADPH + 2 Nitric oxide + 2 O2 -> H+ + NADP+ + 2 Nitrate in the cytosol. Nitric oxide dioxygenase (EC 1.14.12.17), encoded by WP_091288656.1.
- 2 H+ + H2O + (-)-Ureidoglycolate -> CO2 + Glyoxylate + 2 Ammonium in the cytosol. Ureidoglycolate hydrolase (EC 3.5.3.19), no gene assigned.

Genes: WP_091290348.1, WP_091287122.1, WP_091291364.1, WP_091291721.1, WP_091297347.1, WP_091291550.1, WP_091296888.1, WP_091285351.1, WP_091287490.1, WP_091288656.1

Subsystem: Nitrogen metabolism